Heparin biosynthesis in Eleutherodactylus coqui

Class: Glycan metabolism. Proteins placed by automatic annotation (unreviewed entries).

Member: heparosan-N-sulfate-glucuronate 5-epimerase (EC 5.1.3.17). Genes: GDO78_005146 (A0A8J6KDJ9)
  [heparosan-N-sulfate](n) = [heparan-N-sulfate](n) [RHEA:20197]
Member: [heparan sulfate]-glucosamine N-sulfotransferase (EC 2.8.2.8). Genes: GDO78_011979 (A0A8J6F228), GDO78_006532 (A0A8J6KFN5)
  alpha-D-glucosaminyl-[heparan sulfate](n) + 3'-phosphoadenylyl sulfate = N-sulfo-alpha-D-glucosaminyl-[heparan sulfate](n) + adenosine 3',5'-bisphosphate + 2 H(+) [RHEA:21980]
Other members. Genes: GDO78_008333 (A0A8J6FDT3)
